# Cadherin signaling - Pipistrellus kuhlii (Kuhl's pipistrelle)
KEGG pathway pkl04519
Organism: Pipistrellus kuhlii (Kuhl's pipistrelle) (Eukaryotes > Animals > Mammals > Chiroptera)
Genes are placed on KEGG's reference pathway by orthology. The organism may not use every step.

Interactions and regulation (reference wiring, genes placed by orthology):
Key: -> activation, -| inhibition, => induced expression, =| repressed expression, --- binding, -+- dissociation, ..> indirect effect, -/- lost interaction, ... state change.
the complex of WASF1 + ABI2 + BRK1 + NCKAP1/NCKAP1L + CYFIP2/CYFIP1 -> ARPC5L group (ARPC5L, ARPC5, ARPC4, ARPC3, ARPC1A, ARPC1B, ACTR3B, ACTR3, ACTR2, ARPC2, 118724439 [ARPC3], 118720257 [ARPC1A_B])
ARPC5L group -> ACTG1/ACTB
WNT16 group (WNT16, WNT4, WNT1, WNT2, WNT2B, WNT3A, WNT3, WNT5A, WNT5B, WNT6, WNT7B, WNT7A, WNT8A, WNT8B, WNT10A, WNT10B, WNT11, WNT9A, WNT9B) -> the complex of LRP5/LRP6 + FZD9 group (FZD9, FZD2, FZD5, FZD8, FZD3, FZD7, FZD1, FZD4, FZD6)
the complex of LRP5/LRP6 + FZD9 group -> DVL3/DVL1
DVL3/DVL1 -| the complex of GSK3B + AXIN1/AXIN2 + APC/APC2
CDH2 group (CDH2, CDH3, CDH4, CDH5, CDH7, CDH10, CDH11, CDH12, CDH13, CDH15, CDH16, CDH17, CDH18, CDH20, CDH19, CDH26, CDH23, CDH22, CDH1) -+- CTNND1/CTNND2; CTNNB1
CTNND1/CTNND2 -> VAV2/VAV3/VAV1
CTNND1/CTNND2 -| RHOA/118703292 [RHOA]/118715172 [RHOA]
VAV2/VAV3/VAV1 -> CDC42; RAC1/RAC2/RAC3
RHOA/118703292 [RHOA]/118715172 [RHOA] -> ROCK1/ROCK2
ROCK1/ROCK2 -> CHUK/IKBKB/IKBKG (indirect effect)
CHUK/IKBKB/IKBKG phosphorylates NFKBIA
NFKBIA -+- the complex of NFKB1 + RELA
CTNNB1 -> CTNNB1 (indirect effect)
CTNNB1 -+- CTNNA1/CTNNA2/CTNNA3
CTNNB1 -> the complex of LEF1 group (LEF1, TCF7, TCF7L2, TCF7L1) + CREBBP/EP300
CTNNA1/CTNNA2/CTNNA3 -| CHUK/IKBKB/IKBKG
GSK3B -| CTNNB1 (phosphorylation)
the complex of PCDHB1 group (PCDHB1, PCDHB2, PCDHB4, 118711305 [PCDHB]) + 118711860 [PCDHGB] -| PTK2B; PTK2
PTK2B -| RAC1/RAC2/RAC3
PTK2B -| GSK3B (phosphorylation)
RAC1/RAC2/RAC3 -> WASF1
118711860 [PCDHGB] -| CTNNB1
AXIN1/AXIN2 -> the complex of GSK3B + APC/APC2 + CSNK1A1 group (CSNK1A1, 118709320 [CSNK1A], 118711309 [CSNK1A], 118713409 [CSNK1A], 118720183 [CSNK1A], 118721932 [CSNK1A], 118721960 [CSNK1A])
PPP1R1B -| PPP1CA group (PPP1CA, PPP1CB, PPP1CC, 118716639 [PPP1C])
CDH2 group --- CTNNB1; JUP; CTNND1/CTNND2
CDH2 group -> EGFR/ERBB2; FGFR1; MET; FLT4/KDR; IGF1R; PDGFRA/PDGFRB
CTNND1/CTNND2 -> ARHGAP35
ARHGAP35 -| RHOA/118703292 [RHOA]/118715172 [RHOA]
JUP --- CTNNA1/CTNNA2/CTNNA3
CTNNA1/CTNNA2/CTNNA3 --- LIMD1/WTIP/AJUBA; ACTG1/ACTB; FMN1 group (FMN1, AFDN, LIMA1, TJP1, VCL, ACTN4, ACTN1)
CTNNA1/CTNNA2/CTNNA3 -> the complex of WWC1 + NF2
LIMD1/WTIP/AJUBA -> the complex of TEAD3 group (TEAD3, TEAD2, TEAD1, TEAD4) + YAP1/WWTR1 (indirect effect)
LIMD1/WTIP/AJUBA -| the complex of LATS1/LATS2 + MOB1B/MOB1A
the complex of LATS1/LATS2 + MOB1B/MOB1A -| the complex of TEAD3 group + YAP1/WWTR1 (phosphorylation)
FMN1 group --- ACTG1/ACTB
CTNNB1 --- CTNNA1/CTNNA2/CTNNA3
WWC1 -> the complex of LATS1/LATS2 + MOB1B/MOB1A
NF2 -> the complex of SAV1 + STK3
the complex of SAV1 + STK3 -> LATS1/LATS2 (phosphorylation)
PCDH1 group (PCDH1, PCDH7, PCDH9, PCDH20) -| PPP1CA group; CTNNB1
PCDH12 group (PCDH12, PCDH18, PCDH10, PCDH19, PCDH17, PCDH8) -> the complex of GSK3B + APC/APC2 + CSNK1A1 group (indirect effect)
PCDH12 group -> TAOK1/TAOK2/TAOK3
PCDH12 group --- CDH2/CDH11
TAOK1/TAOK2/TAOK3 -> MAP2K3 (phosphorylation)
MAP2K3 -> MAPK13 group (MAPK13, MAPK14, MAPK12, MAPK11) (phosphorylation)
MAPK13 group -> the complex of CDH2 + PCDH12 group + TAOK1/TAOK2/TAOK3
EGFR/ERBB2 -> RRAS2 group (RRAS2, MRAS, HRAS, KRAS, NRAS, RRAS, 118709729 [RRAS2]) (indirect effect)
RRAS2 group -> RAF1/118731837 [RAF1]
RAF1/118731837 [RAF1] -> MAP2K1/MAP2K2 (phosphorylation)
MAP2K1/MAP2K2 -> MAPK3/MAPK1 (phosphorylation)
PCDH12 group --- CDH2; the complex of WASF1 + ABI2 + BRK1 + NCKAP1/NCKAP1L + CYFIP2/CYFIP1
the complex of WASF1 + ABI2 + BRK1 + NCKAP1/NCKAP1L + CYFIP2/CYFIP1 -> ARPC5L group
ACTG1/ACTB -> CDH2; GABRR1 group (GABRR1, GABRR2, GABRA3, GABRA4, GABRA2, GABRA1, GABRA6, GABRB1, GABRB2, GABRB3, GABRD, GABRE, GABRG1, GABRG2, GABRG3, GABRP, GABRQ, 118720363 [GABRA]) (indirect effect)
PCDH12 group --- GABRR1 group
DSG1 --- ERBIN
ERBIN -| SHOC2
SHOC2 -> RRAS2 group
PKP2 -> YAP1/WWTR1 (indirect effect)
PCDH15 --- CDH23
CDH23 --- USH1C/USH1G
USH1C/USH1G --- MYO1C group (MYO1C, MYO1B, MYO1G, MYO1E, MYO1H, MYO1F, MYO1D, MYO1A, MYO7A)
CDH23 --- PCDH15
PCDH15 --- the complex of LHFPL2 group (LHFPL2, LHFPL5, LHFPL3, LHFPL4, LHFPL1, LHFPL6) + TMIE + TMC5 group (TMC5, TMC7, TMC6, TMC8, TMC2, TMC1, TMC3) + CIB2
WNT16 group -> the complex of LRP5/LRP6 + FZD9 group
the complex of LRP5/LRP6 + FZD9 group -> CTNNB1 (indirect effect)
CTNNB1 -> the complex of LEF1 group + CREBBP/EP300
the complex of DSG4 group (DSG4, DSG1, DSG2, DSG3) + DSC1/118707837 [DSC2]/118707513 [DSC3] --- the complex of PKP3/PKP2 + DSP + JUP
the complex of DSG4 group + DSC1/118707837 [DSC2]/118707513 [DSC3] -> GJA1; SCN3B group (SCN3B, SCN2B, SCN4B, SCN5A) (indirect effect)
the complex of PKP3/PKP2 + DSP + JUP --- KRT10 group (KRT10, KRT17, KRT24, KRT12, KRT15, KRT39, KRT40, KRT26, KRT28, KRT27, KRT25, KRT35, KRT36, KRT32, KRT23, KRT20, KRT19, KRT18, KRT79, KRT2, KRT1, KRT77, KRT84, KRT4, KRT74, KRT82, KRT78, KRT7, KRT3, KRT80, KRT8, DES, VIM, 118702084 [KRT1], 118702097 [KRT1], 118702098 [KRT1], 118702099 [KRT1], 118702103 [KRT1], 118702107 [KRT1], 118702108 [KRT1], 118702134 [KRT1], 118702135 [KRT1], 118728375 [KRT2], 118728379 [KRT2], 118728383 [KRT2], 118728385 [KRT2], 118728388 [KRT2], 118728389 [KRT2], 118728390 [KRT2], 118728392 [KRT2], 118728394 [KRT2], 118728395 [KRT2], 118728396 [KRT2], 118728397 [KRT2])
JUP -| CTNNB1
DCHS2/DCHS1 --- FAT4
FAT4 --- AMOTL1/AMOTL2; the complex of MPDZ + PALS1; ATN1/RERE/118720253 [DRPLA]
CELSR3/CELSR2/CELSR1 --- the complex of CELSR3/CELSR2/CELSR1 + VANGL2/VANGL1
FAT2/FAT3/FAT1 --- ATN1/RERE/118720253 [DRPLA]; ABI2 group (ABI2, NCKAP1, NCKAP1L, CYFIP2, CYFIP1, BRK1, WASF1); EVL/ENAH/VASP
VANGL2/VANGL1 -> PRICKLE4 group (PRICKLE4, PRICKLE2, PRICKLE1, PRICKLE3)
WNT5A/WNT5B/WNT11 -> the complex of CELSR3/CELSR2/CELSR1 + FZD9 group
the complex of CELSR3/CELSR2/CELSR1 + FZD9 group -> the complex of DVL3/DVL1 + ANKRD6
the complex of DVL3/DVL1 + ANKRD6 -> DAAM2/DAAM1
the complex of DVL3/DVL1 + ANKRD6 -> RAC1/RAC2/RAC3 (indirect effect)
DAAM2/DAAM1 -+- RHOA/118703292 [RHOA]/118715172 [RHOA]
RHOA/118703292 [RHOA]/118715172 [RHOA] -> MAPK9/MAPK10/MAPK8 (indirect effect)
RAC1/RAC2/RAC3 -> MAPK9/MAPK10/MAPK8 (indirect effect)

Genes:
WNT2 (118711791): protein Wnt-2 [K00182]
WNT2B (118727433): protein Wnt-2b [K00182]
WNT3A (118726174): protein Wnt-3a [K00312]
WNT3 (118726655): proto-oncogene Wnt-3 [K00312]
WNT4 (118723479): protein Wnt-4 isoform X1 [K00408]
WNT5A (118715112): protein Wnt-5a isoform X1 [K00444]
WNT5B (118729560): LOW QUALITY PROTEIN: protein Wnt-5b [K00444]
WNT6 (118709830): protein Wnt-6 [K00445]
WNT7B (118708801): protein Wnt-7b isoform X1 [K00572]
WNT7A (118724017): protein Wnt-7a [K00572]
WNT8A (118711700): protein Wnt-8a [K00714]
WNT8B (118719414): protein Wnt-8b [K00714]
WNT9A (118725952): protein Wnt-9a [K01064]
WNT9B (118726528): protein Wnt-9b [K01064]
WNT10A (118709762): protein Wnt-10a isoform X1 [K01357]
WNT10B (118730447): protein Wnt-10b [K01357]
WNT11 (118713258): protein Wnt-11 [K01384]
WNT16 (118711976): protein Wnt-16 [K01558]
APC (118703090): adenomatous polyposis coli protein isoform X1 [K02085]
APC2 (118711738): adenomatous polyposis coli protein 2 isoform X1 [K02085]
CTNNB1 (118715524): catenin beta-1 isoform X1 [K02105]
AXIN1 (118731609): axin-1 isoform X1 [K02157]
FZD2 (118726474): frizzled-2 [K02235]
FZD3 (118711082): frizzled-3 isoform X1 [K02329]
DVL3 (118724342): segment polarity protein dishevelled homolog DVL-3 isoform X1 [K02353]
DVL1 (118732013): segment polarity protein dishevelled homolog DVL-1 [K02353]
FZD4 (118712753): frizzled-4 [K02354]
FZD5 (118709920): frizzled-5 [K02375]
FZD8 (118728313): frizzled-8 [K02375]
FZD6 (118718151): frizzled-6 isoform X1 [K02376]
FZD7 (118709964): frizzled-7 isoform X1 [K02432]
FZD1 (118714316): frizzled-1 isoform X1 [K02432]
NFKB1 (118703354): nuclear factor NF-kappa-B p105 subunit isoform X1 [K02580]
TCF7 (118711889): transcription factor 7 isoform X1 [K02620]
HRAS (118717957): GTPase HRas [K02833]
FZD9 (118702699): frizzled-9 [K02842]
LRP5 (118712500): low-density lipoprotein receptor-related protein 5 isoform X1 [K03068]
LRP6 (118730116): low-density lipoprotein receptor-related protein 6 isoform X1 [K03068]
GSK3B (118724168): glycogen synthase kinase-3 beta isoform X1 [K03083; EC 2.7.11.26]
WNT1 (118730320): proto-oncogene Wnt-1 [K03209]
EGFR (118727800): epidermal growth factor receptor [K04361; EC 2.7.10.1]
FGFR1 (118728579): fibroblast growth factor receptor 1 isoform X1 [K04362; EC 2.7.10.1]
PDGFRA (118706667): platelet-derived growth factor receptor alpha isoform X1 [K04363; EC 2.7.10.1]
RAF1 (118715231): RAF proto-oncogene serine/threonine-protein kinase isoform X1 [K04366; EC 2.7.11.1]
118731837: LOW QUALITY PROTEIN: RAF proto-oncogene serine/threonine-protein kinase-like [K04366; EC 2.7.11.1]
MAP2K1 (118719104): dual specificity mitogen-activated protein kinase kinase 1 isoform X1 [K04368; EC 2.7.12.2]
MAP2K2 (118731359): dual specificity mitogen-activated protein kinase kinase 2 isoform X1 [K04369; EC 2.7.12.2]
MAPK3 (118704886): mitogen-activated protein kinase 3 [K04371; EC 2.7.11.24]
MAPK1 (118725266): mitogen-activated protein kinase 1 isoform X1 [K04371; EC 2.7.11.24]
AXIN2 (118726414): LOW QUALITY PROTEIN: axin-2 [K04385]
RAC1 (118710908): ras-related C3 botulinum toxin substrate 1 isoform X1 [K04392]
CDC42 (118722445): cell division control protein 42 homolog isoform X1 [K04393]
STK3 (118718187): serine/threonine kinase 3 [K04412]
TAOK1 (118702598): serine\/threonine-protein kinase TAO1 isoform X1 [K04429; EC 2.7.11.1]
TAOK2 (118704857): serine\/threonine-protein kinase TAO2 isoform X1 [K04429; EC 2.7.11.1]
TAOK3 (118725602): serine\/threonine-protein kinase TAO3 isoform X1 [K04429; EC 2.7.11.1]
MAP2K3 (118721075): dual specificity mitogen-activated protein kinase kinase 3 [K04432; EC 2.7.12.2]
MAPK9 (118725940): mitogen-activated protein kinase 9 isoform X1 [K04440; EC 2.7.11.24]
MAPK10 (118728660): mitogen-activated protein kinase 10 isoform X1 [K04440; EC 2.7.11.24]
MAPK8 (118732117): mitogen-activated protein kinase 8 isoform X1 [K04440; EC 2.7.11.24]
MAPK13 (118705126): mitogen-activated protein kinase 13 [K04441; EC 2.7.11.24]
MAPK14 (118705127): mitogen-activated protein kinase 14 isoform X1 [K04441; EC 2.7.11.24]
MAPK12 (118714740): mitogen-activated protein kinase 12 [K04441; EC 2.7.11.24]
MAPK11 (118714741): mitogen-activated protein kinase 11 isoform X1 [K04441; EC 2.7.11.24]
CHUK (118719404): inhibitor of nuclear factor kappa-B kinase subunit alpha isoform X1 [K04467; EC 2.7.11.10]
TCF7L1 (118717604): transcription factor 7-like 1 [K04490]
TCF7L2 (118719486): transcription factor 7-like 2 isoform X1 [K04491]
LEF1 (118702904): lymphoid enhancer-binding factor 1 isoform X1 [K04492]
CREBBP (118703341): CREB-binding protein isoform X1 [K04498; EC 2.3.1.48]
EP300 (118728280): histone acetyltransferase p300 isoform X1 [K04498; EC 2.3.1.48]
PSEN1 (118715602): presenilin-1 isoform X1 [K04505; EC 3.4.23.-]
VANGL2 (118721406): vang-like [K04510]
VANGL1 (118727166): vang-like [K04510]
PRICKLE4 (118706014): prickle [K04511]
PRICKLE2 (118715043): prickle [K04511]
PRICKLE1 (118728780): prickle [K04511]
PRICKLE3 (118731817): prickle [K04511]
DAAM2 (118706129): disheveled-associated activator of morphogenesis 2 isoform X1 [K04512]
DAAM1 (118717268): disheveled-associated activator of morphogenesis 1 isoform X1 [K04512]
118703292: transforming protein RhoA-like [K04513]
118715172: transforming protein RhoA-like isoform X1 [K04513]
RHOA (118715673): transforming protein RhoA [K04513]
ROCK1 (118707729): rho-associated protein kinase 1 isoform X1 [K04514; EC 2.7.11.39]
PSEN2 (118727734): presenilin-2 isoform X1 [K04522; EC 3.4.23.-]
CELSR1 (118708766): LOW QUALITY PROTEIN: cadherin EGF LAG seven-pass G-type receptor 1 [K04600]
CELSR2 (118727150): cadherin EGF LAG seven-pass G-type receptor 2 isoform X1 [K04601]
CELSR3 (118715694): cadherin EGF LAG seven-pass G-type receptor 3 isoform X1 [K04602]
NFKBIA (118726764): NF-kappa-B inhibitor alpha [K04734]
RELA (118706879): transcription factor p65 isoform X1 [K04735]
SCN5A (118715496): voltage-gated sodium channel type V alpha [K04838]
SCN2B (118710602): voltage-gated sodium channel type II beta [K04846]
SCN3B (118712345): voltage-gated sodium channel type III beta [K04847]
SCN4B (118710593): voltage-gated sodium channel type IV beta [K04848]
ERBB2 (118702172): receptor tyrosine-protein kinase erbB-2 isoform X1 [K05083; EC 2.7.10.1]
IGF1R (118704316): insulin-like growth factor 1 receptor [K05087; EC 2.7.10.1]
PDGFRB (118711223): platelet-derived growth factor receptor beta [K05089; EC 2.7.10.1]
FLT4 (118725927): vascular endothelial growth factor receptor 3 isoform X1 [K05097; EC 2.7.10.1]
KDR (118706596): vascular endothelial growth factor receptor 2 isoform X1 [K05098; EC 2.7.10.1]
MET (118711705): hepatocyte growth factor receptor isoform X1 [K05099; EC 2.7.10.1]
RYK (118715321): tyrosine-protein kinase RYK isoform X1 [K05128; EC 2.7.10.1]
GABRA3 (118705016): gamma-aminobutyric acid receptor subunit alpha [K05175]
GABRA4 (118707184): gamma-aminobutyric acid receptor subunit alpha [K05175]
GABRA2 (118707209): gamma-aminobutyric acid receptor subunit alpha [K05175]
GABRA1 (118711394): gamma-aminobutyric acid receptor subunit alpha [K05175]
GABRA6 (118711454): gamma-aminobutyric acid receptor subunit alpha [K05175]
118720363: gamma-aminobutyric acid receptor subunit alpha [K05175]
GABRB1 (118707176): gamma-aminobutyric acid receptor subunit beta [K05181]
GABRB2 (118711303): gamma-aminobutyric acid receptor subunit beta [K05181]
GABRB3 (118720364): gamma-aminobutyric acid receptor subunit beta [K05181]
GABRD (118732020): gamma-aminobutyric acid receptor subunit delta [K05184]
GABRE (118705015): gamma-aminobutyric acid receptor subunit epsilon [K05185]
GABRG1 (118707222): gamma-aminobutyric acid receptor subunit gamma [K05186]
GABRG2 (118711442): gamma-aminobutyric acid receptor subunit gamma [K05186]
GABRG3 (118719684): gamma-aminobutyric acid receptor subunit gamma [K05186]
GABRP (118711636): gamma-aminobutyric acid receptor subunit pi [K05189]
GABRR1 (118706076): gamma-aminobutyric acid receptor subunit rho [K05190]
GABRR2 (118706079): gamma-aminobutyric acid receptor subunit rho [K05190]
GABRQ (118705013): gamma-aminobutyric acid receptor subunit theta [K05192]
118720253: atrophin-1 (dentatorubral-pallidoluysian atrophy protein) [K05626]
ATN1 (118730174): atrophin-1 (dentatorubral-pallidoluysian atrophy protein) [K05626]
RERE (118731992): arginine-glutamic acid dipeptide repeats protein isoform X1 [K05628]
CDH1 (118720916): cadherin-1 isoform X1 [K05689]
CTNND1 (118712666): catenin (cadherin-associated protein), delta 1 [K05690]
CTNNA1 (118711669): catenin alpha-1 isoform X1 [K05691]
CTNNA2 (118717594): catenin alpha-2 isoform X1 [K05691]
CTNNA3 (118719189): catenin alpha-3 [K05691]
ACTG1 (118704529): actin, cytoplasmic 2 [K05692]
ACTB (118710780): actin, cytoplasmic 1 [K05692]
ACTN4 (118702394): alpha-actinin-4 isoform X1 [K05699]
ACTN1 (118716253): alpha-actinin-1 isoform X1 [K05699]
VCL (118719121): vinculin isoform X1 [K05700]
TJP1 (118717020): tight junction protein ZO-1 isoform X1 [K05701]
AFDN (118712105): afadin [K05702]
PTK2 (118718637): focal adhesion kinase 1 isoform X1 [K05725; EC 2.7.10.2]
VAV2 (118708920): guanine nucleotide exchange factor VAV [K05730]
VAV3 (118727170): guanine nucleotide exchange factor VAV [K05730]
VAV1 (118731252): guanine nucleotide exchange factor VAV [K05730]
ARHGAP35 (118706748): glucocorticoid receptor DNA-binding factor 1 [K05732]
ENAH (118727713): enabled [K05746]
CYFIP2 (118711723): cytoplasmic FMR1-interacting protein 2 isoform X1 [K05749]
CYFIP1 (118719687): cytoplasmic FMR1-interacting protein 1 isoform X1 [K05749]
NCKAP1 (118709003): NCK-associated protein 1 [K05750]
NCKAP1L (118729935): NCK-associated protein 1 [K05750]
ABI2 (118709773): abl interactor 2 [K05751]
BRK1 (118715212): chromosome 3 open reading frame 10 [K05752]
WASF1 (118705615): wiskott-Aldrich syndrome protein family member 1 isoform X1 [K05753]
ARPC5L (118704410): actin-related protein 2/3 complex subunit 5-like protein [K05754]
ARPC5 (118721555): actin-related protein 2/3 complex subunit 5 [K05754]
ARPC4 (118715210): actin-related protein 2/3 complex subunit 4 [K05755]
118724439: actin-related protein 2/3 complex subunit 3-like [K05756]
ARPC3 (118725471): actin-related protein 2/3 complex subunit 3 isoform X1 [K05756]
ARPC1A (118703235): actin-related protein 2/3 complex subunit 1A isoform X1 [K05757]
ARPC1B (118703236): actin-related protein 2/3 complex subunit 1B [K05757]
118720257: actin-related protein 2/3 complex subunit 1A-like [K05757]
ARPC2 (118709912): actin-related protein 2/3 complex subunit 2 isoform X1 [K05758]
PTK2B (118710950): protein-tyrosine kinase 2-beta isoform X1 [K05871; EC 2.7.10.2]
PALS1 (118716471): MAGUK p55 subfamily member 5 [K06091]
MPDZ (118716577): multiple PDZ domain protein [K06095]
AMOTL1 (118712490): angiomotin like [K06104]
AMOTL2 (118715319): angiomotin like [K06104]
PSENEN (118720666): presenilin enhancer 2 [K06170]
NCSTN (118721575): nicastrin [K06171]
APH1B (118719874): gamma-secretase subunit APH-1 [K06172]
APH1A (118721188): gamma-secretase subunit APH-1 [K06172]
PPP1CA (118706953): serine/threonine-protein phosphatase PP1-alpha catalytic subunit [K06269; EC 3.1.3.16]
118716639: serine/threonine-protein phosphatase PP1-gamma catalytic subunit A-like [K06269; EC 3.1.3.16]
PPP1CB (118717159): serine/threonine-protein phosphatase PP1-beta catalytic subunit [K06269; EC 3.1.3.16]
PPP1CC (118725464): serine/threonine-protein phosphatase PP1-gamma catalytic subunit isoform X1 [K06269; EC 3.1.3.16]
VASP (118706830): vasodilator-stimulated phosphoprotein isoform X1 [K06274]
CDH5 (118720608): cadherin 5, type 2, VE-cadherin [K06533]
YWHAE (118702584): 14-3-3 protein epsilon [K06630]
MOB1B (118705524): MOB kinase activator 1 [K06685]
MOB1A (118717551): MOB kinase activator 1 [K06685]
ADAM10 (118720561): disintegrin and metalloproteinase domain-containing protein 10 isoform X1 [K06704; EC 3.4.24.81]
CDH2 (118708022): cadherin 2, type 1, N-cadherin [K06736]
CDH3 (118720918): cadherin 3, type 1, P-cadherin [K06796]
CDH4 (118708656): cadherin 4, type 1, R-cadherin [K06797]
CDH7 (118708092): cadherin 7, type 2 [K06799]
CDH10 (118703519): cadherin 10, type 2, T2-cadherin [K06802]
CDH11 (118720562): cadherin 11, type 2, OB-cadherin [K06803]
CDH12 (118703562): cadherin 12, type 2, N-cadherin 2 [K06804]
CDH18 (118703453): cadherin 18, type 2 [K06805]
CDH19 (118708104): cadherin 19, type 2 [K06806]
CDH20 (118708082): cadherin 20, type 2 [K06807]
CDH13 (118720398): cadherin 13, H-cadherin [K06808]
CDH15 (118720676): cadherin 15, M-cadherin [K06809]
CDH16 (118720393): cadherin 16, KSP-cadherin [K06810]
CDH17 (118718106): cadherin-17 [K06811]
CDH22 (118707972): cadherin 22 [K06812]
CDH23 (118719128): cadherin 23 [K06813]
IKBKB (118728482): inhibitor of nuclear factor kappa-B kinase subunit beta isoform X1 [K07209; EC 2.7.11.10]
IKBKG (118706407): NF-kappa-B essential modulator isoform X1 [K07210]
GJA1 (118705293): gap junction alpha-1 protein [K07372]
DSG1 (118707392): desmoglein 1 [K07596]
DSG2 (118707839): desmoglein 2 [K07597]
DSG3 (118707394): desmoglein 3 [K07598]
DSG4 (118707393): desmoglein 4 [K07599]
DSC1 (118707512): desmocollin 1 [K07600]
118707837: desmocollin 2 [K07601]
118707513: desmocollin 3 [K07602]
KRT10 (118702080): keratin, type I cytoskeletal 10 isoform X1 [K07604]
KRT17 (118702081): keratin, type I cytoskeletal 17 isoform X1 [K07604]
KRT24 (118702082): keratin, type I cytoskeletal 24 isoform X1 [K07604]
KRT12 (118702083): keratin, type I cytoskeletal 12 [K07604]
118702084: keratin, type I cytoskeletal 14 isoform X1 [K07604]
KRT15 (118702086): keratin, type I cytoskeletal 15 [K07604]
KRT39 (118702087): keratin, type I cytoskeletal 39 [K07604]
KRT40 (118702088): keratin, type I cytoskeletal 40 [K07604]
KRT26 (118702089): keratin, type I cytoskeletal 26 [K07604]
KRT28 (118702091): keratin, type I cytoskeletal 28 [K07604]
KRT27 (118702092): keratin, type I cytoskeletal 27 [K07604]
KRT25 (118702095): keratin, type I cytoskeletal 25 [K07604]
KRT35 (118702096): keratin, type I cuticular Ha5 isoform X1 [K07604]
118702097: keratin, type I cytoskeletal 13 [K07604]
118702098: keratin, type I cuticular Ha8-like [K07604]
118702099: keratin, type I cuticular Ha7-like [K07604]
KRT36 (118702100): keratin, type I cuticular Ha6 [K07604]
KRT32 (118702101): keratin, type I cuticular Ha2 [K07604]
118702103: LOW QUALITY PROTEIN: keratin, type I cuticular Ha4-like [K07604]
KRT23 (118702104): keratin, type I cytoskeletal 23 isoform X1 [K07604]
KRT20 (118702105): keratin, type I cytoskeletal 20 isoform X1 [K07604]
KRT19 (118702106): keratin, type I cytoskeletal 19 [K07604]
118702107: keratin, type I cuticular Ha3-I [K07604]
118702108: keratin, type I cytoskeletal 42 isoform X1 [K07604]
118702134: keratin, type I cuticular Ha1 [K07604]
118702135: keratin, type I cuticular Ha3-I-like [K07604]
KRT18 (118729034): keratin, type I cytoskeletal 18 [K07604]
118728375: keratin, type II cytoskeletal 5 isoform X1 [K07605]
KRT79 (118728377): keratin, type II cytoskeletal 79 [K07605]
KRT2 (118728378): keratin, type II cytoskeletal 2 epidermal [K07605]
118728379: keratin, type II cytoskeletal 2 oral-like isoform X1 [K07605]
KRT1 (118728380): keratin, type II cytoskeletal 1 [K07605]
KRT77 (118728381): keratin, type II cytoskeletal 1b [K07605]
KRT84 (118728382): keratin, type II cuticular Hb4 [K07605]
118728383: keratin, type II cytoskeletal 6A isoform X1 [K07605]
118728385: keratin, type II cytoskeletal 73 isoform X1 [K07605]
KRT4 (118728386): keratin, type II cytoskeletal 4 [K07605]
KRT74 (118728387): keratin, type II cytoskeletal 74 [K07605]
118728388: keratin, type II cytoskeletal 71 [K07605]
118728389: keratin, type II cytoskeletal 5-like [K07605]
118728390: keratin, type II cuticular Hb1 [K07605]
KRT82 (118728391): keratin, type II cuticular Hb2 [K07605]
118728392: keratin, type II cuticular Hb5 [K07605]
KRT78 (118728393): keratin, type II cytoskeletal 78 [K07605]
118728394: keratin, type II cuticular Hb5-like [K07605]
118728395: keratin, type II cuticular Hb1-like [K07605]
118728396: keratin, type II cuticular Hb1-like [K07605]
118728397: keratin, type II cuticular Hb6 [K07605]
KRT7 (118728398): keratin, type II cytoskeletal 7 isoform X1 [K07605]
KRT3 (118728400): keratin, type II cytoskeletal 3 [K07605]
KRT80 (118729027): keratin, type II cytoskeletal 80 isoform X1 [K07605]
KRT8 (118729033): keratin, type II cytoskeletal 8 [K07605]
VIM (118730837): vimentin [K07606]
DES (118709589): desmin [K07610]
KRAS (118730853): GTPase KRas isoform X1 [K07827]
NRAS (118727253): GTPase NRas [K07828]
RRAS (118712218): Ras-related protein R-Ras [K07829]
118709729: Ras-related protein R-Ras2 [K07830]
RRAS2 (118712589): Ras-related protein R-Ras2 [K07830]
MRAS (118715299): Ras-related protein M-Ras [K07831]
RAC2 (118730331): ras-related C3 botulinum toxin substrate 2 [K07860]
RAC3 (118704565): ras-related C3 botulinum toxin substrate 3 [K07861]
LATS1 (118705778): serine\/threonine-protein kinase LATS1 isoform X1 [K08791; EC 2.7.11.1]
LATS2 (118728713): serine\/threonine-protein kinase LATS2 isoform X1 [K08791; EC 2.7.11.1]
118709320: casein kinase I-like [K08957; EC 2.7.11.1]
CSNK1A1 (118711053): casein kinase I isoform X1 [K08957; EC 2.7.11.1]
118711309: casein kinase I-like [K08957; EC 2.7.11.1]
118713409: casein kinase I-like [K08957; EC 2.7.11.1]
118720183: casein kinase I-like [K08957; EC 2.7.11.1]
118721932: casein kinase I-like [K08957; EC 2.7.11.1]
118721960: casein kinase I-like [K08957; EC 2.7.11.1]
TEAD3 (118705084): transcriptional enhancer factor TEF-5 isoform X1 [K09448]
TEAD2 (118712199): transcriptional enhancer factor TEF-4 isoform X1 [K09448]
TEAD1 (118712593): transcriptional enhancer factor TEF-1 isoform X1 [K09448]
TEAD4 (118728225): transcriptional enhancer factor TEF-3 isoform X1 [K09448]
JUP (118726294): junction plakoglobin isoform X1 [K10056]
MYO1C (118702577): unconventional myosin-Ic isoform X1 [K10356]
MYO1B (118709481): unconventional myosin-Ib isoform X1 [K10356]
MYO1G (118720333): unconventional myosin-Ig [K10356]
MYO1E (118720401): unconventional myosin-Ie isoform X1 [K10356]
MYO1H (118725718): unconventional myosin-Ih [K10356]
MYO1F (118725826): unconventional myosin-If isoform X1 [K10356]
MYO1D (118728057): unconventional myosin-Id isoform X1 [K10356]
MYO1A (118729233): unconventional myosin-Ia isoform X1 [K10356]
MYO7A (118713673): unconventional myosin-VIIa [K10359]
FMN1 (118724047): formin-1 isoform X1 [K10367]
DSP (118724485): desmoplakin isoform X1 [K10381]
PKP2 (118729109): plakophilin 2 [K12642]
ERBIN (118703631): erbb2-interacting protein [K12796]
PPP1R1B (118702177): protein phosphatase 1 regulatory subunit 1B [K15494]
YWHAB (118707573): 14-3-3 protein beta/theta/zeta [K16197]
YWHAQ (118715937): 14-3-3 protein beta/theta/zeta [K16197]
YWHAZ (118718161): 14-3-3 protein beta/theta/zeta [K16197]
118721190: 14-3-3 protein beta/theta/zeta [K16197]
YWHAG (118702902): 14-3-3 protein gamma/eta [K16198]
118712821: 14-3-3 protein gamma/eta [K16198]
YWHAH (118725249): 14-3-3 protein gamma/eta [K16198]
PCDHB1 (118711255): protocadherin beta [K16494]
PCDHB2 (118711304): protocadherin beta [K16494]
118711305: protocadherin beta [K16494]
PCDHB4 (118711392): protocadherin beta [K16494]
118711860: protocadherin gamma subfamily B [K16496]
PCDH1 (118711706): protocadherin delta 1 [K16498]
PCDH7 (118724614): protocadherin delta 1 [K16498]
PCDH9 (118729296): protocadherin delta 1 [K16498]
PCDH20 (118730171): protocadherin delta 1 [K16498]
PCDH12 (118711009): protocadherin 12/17/18, delta 2 [K16499]
PCDH18 (118711143): protocadherin 12/17/18, delta 2 [K16499]
PCDH10 (118711413): protocadherin 12/17/18, delta 2 [K16499]
PCDH19 (118720063): protocadherin 12/17/18, delta 2 [K16499, K28837]
PCDH17 (118729457): protocadherin 12/17/18, delta 2 [K16499]
PCDH8 (118730044): protocadherin 12/17/18, delta 2 [K16499]
PCDH15 (118719243): protocadherin-15 [K16500]
FAT2 (118710722): protocadherin Fat 1/3 [K16506]
FAT3 (118712924): protocadherin Fat 1/3 [K16506]
FAT1 (118730783): protocadherin Fat 1/3 [K16506]
DCHS2 (118711320): protocadherin-16/23 [K16507]
DCHS1 (118712964): protocadherin-16/23 [K16507]
FAT4 (118710942): protocadherin Fat 4 [K16669]
LIMD1 (118715576): LIM domain-containing protein 1 isoform X1 [K16682]
WTIP (118720821): Wilms tumor protein 1-interacting protein isoform X1 [K16682]
AJUBA (118725225): LIM domain-containing protein ajuba isoform X1 [K16682]
NF2 (118725553): merlin isoform X1 [K16684]
WWC1 (118711462): protein KIBRA [K16685]
SAV1 (118718404): scaffold protein salvador [K16686]
YAP1 (118712462): transcriptional coactivator YAP1 [K16687]
WWTR1 (118724546): WW domain-containing transcription regulator protein 1 [K16820]
ACTR2 (118717443): actin-related protein 2 isoform X1 [K17260]
ROCK2 (118717047): rho-associated protein kinase 2 isoform X1 [K17388; EC 2.7.11.39]
ACTR3B (118704790): actin-related protein 3B isoform X1 [K18584]
ACTR3 (118709124): actin-related protein 3 [K18584]
SHOC2 (118719465): leucine-rich repeat protein SHOC2 [K19613]
ANKRD6 (118705383): ankyrin repeat domain-containing protein 6 [K21435]
USH1C (118712922): harmonin [K21877]
USH1G (118704434): Usher syndrome type-1G protein [K21878]
TMC5 (118702898): transmembrane channel-like protein [K21988]
TMC7 (118703408): transmembrane channel-like protein [K21988]
TMC6 (118704483): transmembrane channel-like protein [K21988]
TMC8 (118704485): transmembrane channel-like protein [K21988]
TMC2 (118708431): transmembrane channel-like protein [K21988]
TMC1 (118716487): transmembrane channel-like protein [K21988]
TMC3 (118721868): transmembrane channel-like protein [K21988]
CDH26 (118708627): cadherin 26 [K22658]
LIMA1 (118729925): LIM domain and actin-binding protein 1 isoform X1 [K23026]
EVL (118704262): Ena/VASP-like protein [K23487]
CTNND2 (118703374): catenin delta-2 [K23491]
CIB2 (118719740): calcium and integrin-binding protein 2 [K23837]
LHFPL2 (118703619): LHFPL tetraspan subfamily member protein [K23893]
LHFPL5 (118705031): LHFPL tetraspan subfamily member protein [K23893]
LHFPL3 (118714395): LHFPL tetraspan subfamily member protein [K23893]
LHFPL4 (118715185): LHFPL tetraspan subfamily member protein [K23893]
LHFPL1 (118728216): LHFPL tetraspan subfamily member protein [K23893]
LHFPL6 (118729060): LHFPL tetraspan subfamily member protein [K23893]
TMIE (118714803): transmembrane inner ear expressed protein [K23907]
PKP3 (118717971): plakophilin 3 [K28841]
